nitrate reduction II (assimilatory)

Organism: Trifolium pratense
Source: RedcloverCyc enzyme list, placed on PMN pathways by enzyme name (computationally predicted pathway/genome database)

Identifier: PWY-381
Synonyms: nitrate assimilation
Pathway class: Nitrate Reduction
Evidence in the reference record: computational

Summary (from the reference record of this pathway):
In plants, nitrate is an important source of nitrogen. Nitrate assimilation begins with the uptake of nitrate from the soil by the root. Root epidermal and cortical cells are the first to actively transport nitrate into their cytosols. Nitrate then crosses the endodermis of the root and is released into the xylem. After long distance transport up the xylem, nitrate is again actively transported into the cells of the leaf. Once in the cell, nitrate can be stored in the vacuole (due to toxicity) or reduced to nitrite by the enzyme nitrate reductase (NR). Nitrite is transported into the chloroplast, where it is reduced to ammonia by nitrite reductase (NiR). The final step of the pathway is the incorporation of ammonia into glutamine by glutamine synthetase.

Reactions in order:
1. H+ + nitrate + NADH => nitrite + H2O + NAD+ (EC 1.7.1.1; NITRATE-REDUCTASE-NADH-RXN)
   enzyme: nitrate reductase, encoded by TP57577_TGAC_V2_GENE32932, TP57577_TGAC_V2_GENE32938, TP57577_TGAC_V2_GENE32951, TP57577_TGAC_V2_GENE8508
2. nitrite + 6 reduced ferredoxin [iron-sulfur] cluster + 8 H+ => ammonium + 2 H2O + 6 oxidized ferredoxin [iron-sulfur] cluster (EC 1.7.7.1; FERREDOXIN--NITRITE-REDUCTASE-RXN)
   enzyme: ferredoxin--nitrite reductase, encoded by TP57577_TGAC_V2_GENE25435
3. ammonium + L-glutamate + ATP => H+ + L-glutamine + ADP + phosphate (EC 6.3.1.2; GLUTAMINESYN-RXN)
   enzyme: glutamine synthetase, encoded by TP57577_TGAC_V2_GENE30717, TP57577_TGAC_V2_GENE28916, TP57577_TGAC_V2_GENE30014, TP57577_TGAC_V2_GENE18383, TP57577_TGAC_V2_GENE21005, TP57577_TGAC_V2_GENE24906

Genes (11): TP57577_TGAC_V2_GENE32932, TP57577_TGAC_V2_GENE32938, TP57577_TGAC_V2_GENE32951, TP57577_TGAC_V2_GENE8508, TP57577_TGAC_V2_GENE25435, TP57577_TGAC_V2_GENE30717, TP57577_TGAC_V2_GENE28916, TP57577_TGAC_V2_GENE30014, TP57577_TGAC_V2_GENE18383, TP57577_TGAC_V2_GENE21005, TP57577_TGAC_V2_GENE24906
